Integrated stress response (ISR) signaling pathway - Mycetohabitans rhizoxinica
KEGG pathway brh04156
Organism: Mycetohabitans rhizoxinica (Prokaryotes > Bacteria > Betaproteobacteria > Mycetohabitans)
Genes are placed on KEGG's reference pathway by orthology. The organism may not use every step.
Class: Cellular Processes > Cell growth and death

Genes
- RBRH_01367: Chaperone protein htpG [K04079]
- tRNA-Met-1: tRNA-Met [K14230]
- tRNA-Met-2: tRNA-Met [K14230]
- tRNA-Met-3: tRNA-Met [K14230]
- RBRH_01643: Chaperone protein dnaK [K04043]
- RBRH_01486: 60 kDa chaperonin GROEL [K04077; EC 5.6.1.7]
- RBRH_02007: Cation transport protein chaC [K07232; EC 4.3.2.7]
